L-serine biosynthesis in Brachybacterium phenoliresistens

Class: Amino-acid biosynthesis. Proteins placed by automatic annotation (unreviewed entries).

Sub-pathway: L-serine from 3-phospho-D-glycerate
Step 1 of 3: phosphoglycerate dehydrogenase (EC 1.1.1.95); 2-oxoglutarate reductase (EC 1.1.1.399). Genes: BF93_00450 (Z9JXI8)
  (2R)-3-phosphoglycerate + NAD(+) = 3-phosphooxypyruvate + NADH + H(+) [RHEA:12641]
  (R)-2-hydroxyglutarate + NAD(+) = 2-oxoglutarate + NADH + H(+) [RHEA:49612]
Step 2 of 3: phosphoserine transaminase (EC 2.6.1.52). Genes: serC (BF93_02480, Z9JRS5)
  O-phospho-L-serine + 2-oxoglutarate = 3-phosphooxypyruvate + L-glutamate [RHEA:14329]
  4-(phosphooxy)-L-threonine + 2-oxoglutarate = (R)-3-hydroxy-2-oxo-4-phosphooxybutanoate + L-glutamate [RHEA:16573]
Step 3 of 3: phosphoserine phosphatase (EC 3.1.3.3). Genes: BF93_06775 (Z9JY52)
  O-phospho-L-serine + H2O = L-serine + phosphate [RHEA:21208]
  O-phospho-D-serine + H2O = D-serine + phosphate [RHEA:24873]
